L-cysteine biosynthesis in Nocardioides jejuensis

Class: Amino-acid biosynthesis. Proteins placed by automatic annotation (unreviewed entries).

Sub-pathway: L-cysteine from L-homocysteine and L-serine
Step 1 of 2: cystathionine beta-synthase (EC 4.2.1.22). Genes: EPD65_07925 (A0A4R1CED1)
  L-homocysteine + L-serine = L,L-cystathionine + H2O [RHEA:10112]
